One subsystem of EMBL GEMs Fervidobacterium pennivorans DSM 9078, a genome-scale metabolic model of Fervidobacterium pennivorans DSM 9078: 4 reactions and 10 genes.
The model file names no subsystems; reactions are grouped by the subsystem or pathway that their identifiers have in BiGG, VMH, KEGG or MetaCyc, so a group may be only a fragment of its pathway.

1. Fumarase, EC 4.2.1.2
   Fumarate + H2O <=> L-Malate  (cytosol)
   Genes: WP_014451216.1 and WP_014451217.1

2. Malate dehydrogenase, EC 1.1.1.37
   L-Malate + NAD+ <=> H+ + NADH + Oxaloacetate  (cytosol)
   Genes: WP_014451464.1 or WP_014451934.1

3. Ferredoxin oxidoreductase
   2-Oxoglutarate + CoA + Ferredoxin (oxidized form 4:2) => CO2 + H+ + Succinyl-CoA + Ferredoxin (reduced form 4:2)  (cytosol)
   Genes: (WP_014450909.1 and WP_014450910.1) or (WP_014451678.1 and WP_052312850.1)

4. Succinyl-CoA synthetase (ADP-forming), EC 6.2.1.5
   ATP + CoA + Succinate <=> ADP + Phosphate + Succinyl-CoA  (cytosol)
   Genes: WP_014450914.1 and WP_014450915.1

Genes: WP_014451216.1, WP_014451217.1, WP_014451464.1, WP_014451934.1, WP_014450909.1, WP_014450910.1, WP_014451678.1, WP_052312850.1, WP_014450914.1, WP_014450915.1

Subsystem: Citric Acid Cycle